7-cyano-7-deazaguanine biosynthesis in Actinomycetospora corticicola

Class: Purine metabolism. Proteins placed by automatic annotation (unreviewed entries).

Member: 6-carboxytetrahydropterin synthase (EC 4.1.2.50). Genes: BJ983_002265 (A0A7Y9DV90)
  7,8-dihydroneopterin 3'-triphosphate + H2O = 6-carboxy-5,6,7,8-tetrahydropterin + triphosphate + acetaldehyde + 2 H(+) [RHEA:27966]
